# histidinemia pathway

Organism: Sus scrofa
Source: Rat Genome Database Pathway Ontology annotations
Evidence codes: ISO sequence orthology

An autosomal recessive condition resulting from alterations in the histidine metabolic pathway and characterized by increased levels of histidine in blood, cerebrospinal fluid and urine.

Genes annotated directly: ISO from SMPDB (17):
CARNMT1, HAL, ALDH3A1, FTCD, HDC, ALDH2, MAOA, AMDHD1, PRMT3, CNDP1, AOC1, CARNS1, HNMT, UROC1, HARS1, HARS2, CNDP2

Identifier: PW:0001978
Synonyms: histidinemia disease pathway; histidinuria pathway
Parent terms: is a inborn error of amino acid metabolism pathway
